EMBL GEMs Porphyromonas circumdentaria ATCC 51356: genome-scale metabolic model of Porphyromonas circumdentaria ATCC 51356
Built automatically with CarveMe from the RefSeq genome (Machado et al. 2018, PMID 30192979).

The model has 1036 reactions, 811 metabolites and 339 genes. Metabolites by compartment: cytosol 609, periplasm 108, extracellular space 94.
The model file names no subsystems; reactions are grouped by the subsystem or pathway that their identifiers have in BiGG, VMH, KEGG or MetaCyc, so a group may be only a fragment of its pathway.

Subsystems (reactions, genes):
- Cell Envelope Biosynthesis: 97, 26
- Exchange and demand reactions: 97, 0
- Cofactor and Prosthetic Group Biosynthesis: 96, 71
- Nucleotide Salvage Pathway: 84, 34
- Glycerophospholipid metabolism: 75, 7
- Transport, Inner Membrane: 69, 6
- Transport: 41, 21
- Transport, extracellular: 36, 7
- Alternate Carbon Metabolism: 32, 25
- Transport, Outer Membrane Porin: 31, 2
- Membrane Lipid Metabolism: 24, 6
- Purine and Pyrimidine Biosynthesis: 22, 21
- Inorganic Ion Transport and Metabolism: 15, 10
- Murein Recycling: 14, 10
- Methionine Metabolism: 12, 5
- Folate Metabolism: 12, 9
- Tyrosine, Tryptophan, and Phenylalanine Metabolism: 12, 8
- Glycolysis / Gluconeogenesis: 12, 14
- Pentose phosphate pathway: 11, 7
- Murein Biosynthesis: 11, 4
- Transport, Outer Membrane: 10, 0
- Glycine and Serine Metabolism: 10, 10
- Lipopolysaccharide Biosynthesis / Recycling: 10, 8
- Reactions with no subsystem: 9, 4
- Threonine and Lysine Metabolism: 9, 6
- Membrane Metabolism: 9, 0
- Pyruvate metabolism: 8, 6
- Oxidative Phosphorylation: 8, 10
- Valine, leucine, and isoleucine metabolism: 7, 2
- Cysteine Metabolism: 7, 8
- Arginine and proline metabolism: 6, 5
- Fatty Acid Metabolism: 6, 0
- NAD Metabolism: 6, 5
- Nitrogen metabolism: 5, 4
- Alanine and Aspartate Metabolism: 5, 4
- Central Metabolism: 5, 7
- Histidine metabolism: 5, 4
- PHAs Metabolism: 4, 0
- Lipids: 4, 1
- Fatty acid activation: 4, 1
- Citric Acid Cycle: 4, 3
- Glutamate metabolism: 4, 2
- Glycine, serine, alanine, and threonine metabolism: 4, 2
- Vitamins and Cofactor Biosynthesis: 4, 2
- Amino acids and related molecules: 4, 2
- Anaplerotic Reactions: 4, 4
- Aromatic Compound degradation: 3, 1
- Fatty Acid Degradation: 3, 3
- Riboflavin metabolism: 3, 3
- Nucleotide Metabolism: 3, 3
- Galactose metabolism: 3, 0
- TCA cycle: 3, 2
- Butanoate metabolism: 2, 1
- Amino Acid Metabolism: 2, 2
- Pyrimidine metabolism: 2, 2
- Folate biosynthesis: 2, 0
- Polyprenyl Metabolism: 2, 1
- Carbohydrates and related molecules: 2, 0
- Methylglyoxal Metabolism: 2, 2
- Terpenoid backbone biosynthesis: 2, 1
- Biomass and maintenance functions: 2, 3
- Gluconeogenesis: 2, 0
- Pentose and glucuronate interconversions: 2, 1
- Energy Metabolism: 2, 2
- Ubiquinone and other terpenoid-quinone biosynthesis: 1, 1
- Nucleotides: 1, 1
- Coenzymes and prosthetic groups: 1, 1
- IMP Biosynthesis: 1, 1
- 1 2 Propanediol Catabolism: 1, 1
- Purine metabolism: 1, 0
- ATP-driven transport: 1, 0
- Alternate Carbon and Nitrogen source, Amines and Polyamines Metabolism: 1, 0
- Other Amino Acid Metabolism: 1, 1
- Glycerolipid metabolism: 1, 0
- Tetrahydrobiopterin: 1, 1
- Pyrimidine catabolism: 1, 1
- Fatty acid synthesis: 1, 0
- Respiratory chain: 1, 2
- Glycine, serine and threonine metabolism: 1, 0
- One carbon pool by folate: 1, 2
- Glyoxylate Metabolism: 1, 1
- Calvin cycle/Pentose phosphate pathway: 1, 0
- Nicotinate and nicotinamide metabolism: 1, 1
- Valine, leucine and isoleucine degradation: 1, 0
- Homogentisate Pathway: 1, 0
- Propanoate metabolism: 1, 2
- Nucleotides and nucleic acids: 1, 1
- Redox Metabolism: 1, 0
- Vitamin B6 metabolism: 1, 1
- Pyridoxine Metabolism: 1, 1
- Glyoxylate and dicarboxylate metabolism: 1, 0
- Lipopolysaccharide biosynthesis: 1, 1
- Cofactor and Prosthetic Group Metabolism: 1, 5
- Thiamine metabolism: 1, 0

Biomass reaction Biomass reaction: 0.000215957 10-Formyltetrahydrofolate + 0.497466 L-Alanine + 0.000215957 S-Adenosyl-L-methionine + 0.286451 L-Arginine + 0.233442 L-Asparagine + 0.233442 L-Aspartate + 52.4155 ATP + 0.00504062 Calcium + 0.00504062 Chloride + 0.000557809 Coenzyme A + 9.68419e-05 Co2+ + 0.129292 CTP + 0.000686609 Cu2+ + 0.0886878 L-Cysteine + 0.0253397 DATP + 0.0261638 DCTP + 0.0261638 DGTP + 0.0253397 DTTP + 0.000215957 Flavin adenine dinucleotide oxidized + 0.00650293 Fe2+ + 0.00756142 Fe3+ + 0.254849 L-Glutamine + 0.254849 L-Glutamate + 0.59329 Glycine + 0.208303 GTP + 47.0666 H2O + 0.0917461 L-Histidine + 0.281354 L-Isoleucine + 0.189029 Potassium + 0.436303 L-Leucine + 0.332324 L-Lysine + 0.148832 L-Methionine + 0.00840103 Magnesium + 0.000215957 5,10-Methylenetetrahydrofolate + 0.000669178 Mn2+ + 9.68419e-05 Menaquinol 8 + 0.00177318 Nicotinamide adenine dinucleotide + 0.000432883 Nicotinamide adenine dinucleotide phosphate + 0.179414 L-Phenylalanine + 0.214074 L-Proline + 0.000215957 Pyridoxal 5'-phosphate + 0.000215957 Riboflavin + 0.208977 L-Serine + 0.004201 Sulfate + 0.000215957 5,6,7,8-Tetrahydrofolate + 0.000215957 Thiamine diphosphate + 0.245675 L-Threonine + 0.0550478 L-Tryptophan + 0.133541 L-Tyrosine + 0.0968419 Undecaprenyl-diphospho-N-acetylmuramoyl-(N-acetylglucosamine)-L-ala-D-glu-meso-2,6-diaminopimeloyl-D-ala-D-ala + 0.139553 UTP + 0.409798 L-Valine + 0.000330231 Zinc => 52.2462 ADP + 52.2462 H+ + 52.242 Phosphate + 0.749462 Diphosphate